L-threonine degradation via oxydo-reductase pathway in Alloprevotella tannerae ATCC 51259

Class: Amino-acid degradation. Proteins placed by automatic annotation (unreviewed entries).

Sub-pathway: glycine from L-threonine
Step 2 of 2: glycine C-acetyltransferase (EC 2.3.1.29). Genes: kbl (GCWU000325_01544, C9LH42)
  glycine + acetyl-CoA = (2S)-2-amino-3-oxobutanoate + CoA [RHEA:20736]
